A KEGG organism pathway
Organism: Porticoccus sp. Uisw_050_02 (Prokaryotes > Bacteria > other Gammaproteobacteria > Porticoccus)
Genes are placed on KEGG's reference pathway by orthology. The organism may not use every step.
Only part of this genome's gene assignments is listed here.

Reactions:
  L-Citrulline + L-Aspartate => N-(L-Arginino)succinate. ATP + L-Citrulline + L-Aspartate <=> AMP + Diphosphate + N-(L-Arginino)succinate (R01954, EC 6.3.4.5). Catalysed by argininosuccinate synthase: ABXT41_04855.

Name of this pathway: Arginine biosynthesis - Porticoccus sp. Uisw_050_02
KEGG pathway port00220
Class: Metabolism > Amino acid metabolism
